Underwater shoot and internode elongation

Organism: Brassica napus
Source: Plant Reactome R-BNA-9030908; GO: response to water (GO:0009415)

Inferred computationally, by protein orthology, from the curated rice pathway; names of forms and residue numbers follow that pathway's proteins.

Parent pathway: Response to submergence

Steps (the source gives no order):

Reaction 1: Binding of SUB1A with SAB22
Inputs: Homologues of SUB1A TF + Homologues of SAB22
Outputs: SUB1A TF:SAB22
Takes place in: nucleoplasm
Where:
  Homologues of SUB1A TF = any of LOC106357221, GSBRNA2T00099550001
  Homologues of SAB22 = any of BNAA07G21220D, LOC106353518, GSBRNA2T00102798001, GSBRNA2T00055045001
  SUB1A TF:SAB22 = complex of Homologues of SUB1A TF, Homologues of SAB22

Reaction 2: Binding of SUB1C and SAB22
Inputs: Homologues of SUB1C + Homologues of SAB22
Outputs: SUB1C:SAB22
Takes place in: nucleoplasm
Where:
  Homologues of SUB1C = any of GSBRNA2T00097198001, GSBRNA2T00099550001, GSBRNA2T00103330001
  SUB1C:SAB22 = complex of Homologues of SUB1C, Homologues of SAB22

Genes (8): BNAA07G21220D, GSBRNA2T00055045001, GSBRNA2T00097198001, GSBRNA2T00099550001, GSBRNA2T00102798001, GSBRNA2T00103330001, LOC106353518, LOC106357221